One subsystem of EMBL GEMs Halomonas subglaciescola ACAM 12, a genome-scale metabolic model of Halomonas subglaciescola ACAM 12: 93 reactions and 52 genes.
The model file names no subsystems; reactions are grouped by the subsystem or pathway that their identifiers have in BiGG, VMH, KEGG or MetaCyc, so a group may be only a fragment of its pathway.

1. Adenylate kinase, EC 2.7.4.3
   AMP + ATP ⇌ 2 ADP  (cytosol)
   Genes: WP_079553916.1

2. Adentylate kinase (GTP), EC 2.7.4.4
   AMP + GTP ⇌ ADP + GDP  (cytosol)
   Genes: WP_079553916.1

3. Ap4A synthetase, EC 2.7.7
   2 ATP + H+ → P1,P4-Bis(5'-adenosyl) tetraphosphate + Diphosphate  (cytosol)
   Genes: WP_079552334.1

4. Ap4A hydrolase, EC 3.6.1.41
   P1,P4-Bis(5'-adenosyl) tetraphosphate + H2O → 2 ADP + 2 H+  (cytosol)
   Genes: WP_079552066.1

5. ATP amine hydrolysis (spontaneous), EC 3.5.4.18
   ATP + H+ + H2O → ITP + Ammonium  (cytosol)
   Genes: none (spontaneous)

6. Adentylate kinase (ITP)
   AMP + ITP ⇌ ADP + IDP  (cytosol)
   Genes: WP_079553916.1

7. Nucleoside-triphosphatase (ITP), EC 3.6.1.5
   H2O + ITP → H+ + IDP + Phosphate  (cytosol)
   Genes: WP_079551324.1

8. Nucleoside triphosphate pyrophosphorylase (itp), EC 3.6.1.8
   H2O + ITP → H+ + IMP + Diphosphate  (cytosol)
   Genes: WP_079553282.1

9. 5'-nucleotidase (IMP), EC 3.1.3.5
   H2O + IMP → Inosine + Phosphate  (cytosol)
   Genes: WP_079552093.1

10. Purine-nucleoside phosphorylase (Inosine), EC 2.4.2.15
   Inosine + Phosphate ⇌ Hypoxanthine + Alpha-D-Ribose 1-phosphate  (cytosol)
   Genes: WP_079554320.1

11. Hypoxanthine dehydrogenase, EC 1.17.1.4
   H2O + Hypoxanthine + NAD+ → H+ + NADH + Xanthine  (cytosol)
   Genes: WP_079553022.1 and WP_079553024.1

12. Purine-nucleoside phosphorylase (Xanthosine), EC 2.4.2.1
   Phosphate + Xanthosine ⇌ Alpha-D-Ribose 1-phosphate + Xanthine  (cytosol)
   Genes: WP_079554320.1

13. Purine-nucleoside phosphorylase (Adenosine), EC 2.4.2.1
   Adenosine + Phosphate ⇌ Adenine + Alpha-D-Ribose 1-phosphate  (cytosol)
   Genes: WP_079554320.1

14. Adenine phosphoribosyltransferase, EC 2.4.2.8
   Adenine + 5-Phospho-alpha-D-ribose 1-diphosphate → AMP + Diphosphate  (cytosol)
   Genes: WP_079550994.1

15. Purine-nucleoside phosphorylase (Deoxyadenosine), EC 2.4.2.1
   Deoxyadenosine + Phosphate ⇌ 2-Deoxy-D-ribose 1-phosphate + Adenine  (cytosol)
   Genes: WP_079554320.1

16. Deoxyuridine phosphorylase, EC 2.4.2.4
   Deoxyuridine + Phosphate ⇌ 2-Deoxy-D-ribose 1-phosphate + Uracil  (cytosol)
   Genes: WP_079554320.1 or WP_079554324.1

17. Purine-nucleoside phosphorylase (Deoxyguanosine), EC 2.4.2.4
   Deoxyguanosine + Phosphate ⇌ 2-Deoxy-D-ribose 1-phosphate + Guanine  (cytosol)
   Genes: WP_079554320.1

18. Purine-nucleoside phosphorylase (Deoxyinosine), EC 2.4.2.4
   Deoxyinosine + Phosphate ⇌ 2-Deoxy-D-ribose 1-phosphate + Hypoxanthine  (cytosol)
   Genes: WP_079554320.1

19. Thymidine phosphorylase, EC 2.4.2.4
   Phosphate + Thymidine ⇌ 2-Deoxy-D-ribose 1-phosphate + Thymine  (cytosol)
   Genes: WP_079554324.1

20. Hypoxanthine phosphoribosyltransferase (Hypoxanthine), EC 2.4.2.8
   Hypoxanthine + 5-Phospho-alpha-D-ribose 1-diphosphate → IMP + Diphosphate  (cytosol)
   Genes: WP_079550975.1 or WP_079550992.1

21. Guanine deaminase, EC 3.5.4.3
   Guanine + H+ + H2O → Ammonium + Xanthine  (cytosol)
   Genes: WP_079553028.1 or WP_079554269.1

22. Xanthine dehydrogenase, EC 1.17.1.4
   H2O + NAD+ + Xanthine → H+ + NADH + Urate  (cytosol)
   Genes: WP_079553022.1 and WP_079553024.1

23. Xanthine phosphoribosyltransferase, EC 2.4.2.8
   5-Phospho-alpha-D-ribose 1-diphosphate + Xanthine → Diphosphate + Xanthosine 5'-phosphate  (cytosol)
   Genes: WP_079550992.1

24. 5'-nucleotidase (XMP), EC 3.1.3.5
   H2O + Xanthosine 5'-phosphate → Phosphate + Xanthosine  (cytosol)
   Genes: WP_079552093.1

25. Guanine phosphoribosyltransferase, EC 2.4.2.8
   Guanine + 5-Phospho-alpha-D-ribose 1-diphosphate → GMP + Diphosphate  (cytosol)
   Genes: WP_079550975.1 or WP_079550992.1 or WP_079550994.1

26. Guanylate kinase (GMP:ATP), EC 2.7.4.8
   ATP + GMP ⇌ ADP + GDP  (cytosol)
   Genes: WP_079553156.1 or WP_079553253.1

27. 5'-nucleotidase (GMP), EC 3.1.3.5
   GMP + H2O → Guanosine + Phosphate  (cytosol)
   Genes: WP_079552093.1

28. Purine-nucleoside phosphorylase (Guanosine), EC 2.4.2.15
   Guanosine + Phosphate ⇌ Guanine + Alpha-D-Ribose 1-phosphate  (cytosol)
   Genes: WP_079554320.1

29. Pyrimidine-nucleoside phosphorylase (uracil), EC 2.4.2.3
   Phosphate + Uridine ⇌ Alpha-D-Ribose 1-phosphate + Uracil  (cytosol)

30. Uracil phosphoribosyltransferase, EC 2.4.2.9
   5-Phospho-alpha-D-ribose 1-diphosphate + Uracil → Diphosphate + UMP  (cytosol)
   Genes: WP_079550989.1

31. 5'-nucleotidase (UMP), EC 3.1.3.5
   H2O + UMP → Phosphate + Uridine  (cytosol)
   Genes: WP_079552093.1

32. UMP kinase, EC 2.7.4.4
   ATP + UMP ⇌ ADP + UDP  (cytosol)
   Genes: WP_079550543.1 or WP_079552275.1

33. Cytosine deaminase, EC 3.5.4.1
   Cytosine + H+ + H2O → Ammonium + Uracil  (cytosol)
   Genes: WP_079553859.1

34. Cytidylate kinase (CMP), EC 2.7.4.25
   ATP + CMP ⇌ ADP + CDP  (cytosol)
   Genes: WP_079550543.1

35. Nucleoside-diphosphate kinase (ATP:CDP), EC 2.7.4.6
   ATP + CDP ⇌ ADP + CTP  (cytosol)
   Genes: WP_079552127.1 or WP_079553916.1

36. Nucleoside-triphosphatase (CTP), EC 3.6.1.5
   CTP + H2O → CDP + H+ + Phosphate  (cytosol)
   Genes: WP_079551324.1

37. Ribonucleoside-diphosphate reductase (CDP), EC 1.17.4.1
   CDP + Reduced thioredoxin → DCDP + H2O + Oxidized thioredoxin  (cytosol)
   Genes: WP_079553515.1 or WP_079554678.1 or (WP_079551099.1 and WP_079551101.1)

38. Cytidylate kinase (dCMP), EC 2.7.4.25
   ATP + DCMP ⇌ ADP + DCDP  (cytosol)
   Genes: WP_079550543.1

39. Nucleoside-diphosphate kinase (ATP:dCDP), EC 2.7.4.6
   ATP + DCDP ⇌ ADP + DCTP  (cytosol)
   Genes: WP_079552127.1 or WP_079553916.1

40. DCTP deaminase, EC 3.5.4.13
   DCTP + H+ + H2O → DUTP + Ammonium  (cytosol)
   Genes: WP_079551024.1

41. DUTP diphosphatase, EC 3.6.1.23
   DUTP + H2O → DUMP + H+ + Diphosphate  (cytosol)
   Genes: WP_079552306.1

42. 5'-nucleotidase (dUMP), EC 3.1.3.89
   DUMP + H2O → Deoxyuridine + Phosphate  (cytosol)
   Genes: WP_079552093.1

43. Thymidylate synthase, EC 2.1.1.45
   DUMP + 5,10-Methylenetetrahydrofolate → 7,8-Dihydrofolate + DTMP  (cytosol)
   Genes: WP_079551733.1

44. DTMP kinase, EC 2.7.4.9
   ATP + DTMP ⇌ ADP + DTDP  (cytosol)
   Genes: WP_079551119.1

45. Nucleoside-diphosphate kinase (ATP:dTDP), EC 2.7.4.6
   ATP + DTDP ⇌ ADP + DTTP  (cytosol)
   Genes: WP_079552127.1 or WP_079553916.1

46. Nucleoside triphosphate pyrophosphorylase (dttp), EC 3.6.1.19
   DTTP + H2O → DTMP + H+ + Diphosphate  (cytosol)
   Genes: WP_079551050.1

47. 5'-nucleotidase (dTMP), EC 3.1.3.89
   DTMP + H2O → Phosphate + Thymidine  (cytosol)
   Genes: WP_079552093.1

48. Nucleoside-diphosphate kinase (ATP:dUDP), EC 2.7.4.6
   ATP + DUDP ⇌ ADP + DUTP  (cytosol)
   Genes: WP_079552127.1 or WP_079553916.1

49. Nucleoside triphosphate pyrophosphorylase (dctp), EC 3.6.1.65
   DCTP + H2O → DCMP + H+ + Diphosphate  (cytosol)
   Genes: WP_079551050.1 or WP_079554878.1

50. 5'-nucleotidase (dCMP), EC 3.1.3.89
   DCMP + H2O → Deoxycytidine + Phosphate  (cytosol)
   Genes: WP_079552093.1

51. Deoxycytidine deaminase, EC 3.5.4.5
   Deoxycytidine + H+ + H2O → Deoxyuridine + Ammonium  (cytosol)
   Genes: WP_079554318.1

52. Ribonucleoside-diphosphate reductase (CDP) (glutaredoxin)
   CDP + Glutaredoxin (reduced) → DCDP + Glutaredoxin (oxidized) + H2O  (cytosol)
   Genes: (WP_079550660.1 and WP_079551099.1 and WP_079551101.1) or (WP_079551099.1 and WP_079551101.1 and WP_079554718.1)

53. Nucleoside triphosphate pyrophosphorylase (ctp), EC 3.6.1.8
   CTP + H2O → CMP + H+ + Diphosphate  (cytosol)
   Genes: WP_079551050.1 or WP_079554878.1

54. Ribonucleoside triphosphate reductase  CTP, EC 1.17.4.2
   CTP + Reduced thioredoxin → DCTP + H2O + Oxidized thioredoxin  (cytosol)
   Genes: WP_079554376.1

55. Diguanylate cyclase
   2 GTP → 2 Diphosphate + Cyclic diguanosine monophosphate  (cytosol)
   Genes: WP_079550917.1 or WP_079551174.1 or WP_079551801.1 or WP_079552816.1 or WP_079553136.1 or WP_079553572.1 or WP_079553590.1 or WP_079553692.1 or WP_079553861.1 or WP_079553874.1

56. GTP amine hydrolysis (spontaneous)
   GTP + H+ + H2O → Ammonium + XTP  (cytosol)
   Genes: none (spontaneous)

57. Nucleoside triphosphate pyrophosphorylase (xtp), EC 3.6.1.66
   H2O + XTP → H+ + Diphosphate + Xanthosine 5'-phosphate  (cytosol)
   Genes: WP_079553282.1

58. Linear diguanylate phosphodiesterase
   H2O + 5-Phosphoguanylyl(3->5)guanosine → 2 GMP + H+  (cytosol)

59. Nucleoside-diphosphate kinase (ATP:GDP), EC 2.7.4.6
   ATP + GDP ⇌ ADP + GTP  (cytosol)
   Genes: WP_079552127.1 or WP_079553916.1

60. Nucleoside-diphosphate kinase (ATP:UDP), EC 2.7.4.6
   ATP + UDP ⇌ ADP + UTP  (cytosol)
   Genes: WP_079552127.1 or WP_079553916.1

61. Nucleoside triphosphate pyrophosphorylase (utp), EC 3.6.1.8
   H2O + UTP → H+ + Diphosphate + UMP  (cytosol)
   Genes: WP_079551050.1

62. Ribonucleoside triphosphate reductase  UTP, EC 1.17.4.2
   Reduced thioredoxin + UTP → DUTP + H2O + Oxidized thioredoxin  (cytosol)
   Genes: WP_079554376.1

63. Nicotinate-nucleotide adenylyltransferase, EC 2.7.7.18
   ATP + H+ + Nicotinate D-ribonucleotide ⇌ Deamino-NAD+ + Diphosphate  (cytosol)
   Genes: WP_079550303.1 or WP_079550701.1

64. 5'-nucleotidase (CMP), EC 3.1.3.91
   CMP + H2O → Cytidine + Phosphate  (cytosol)
   Genes: WP_079552093.1

65. Cytidine deaminase, EC 3.5.4.5
   Cytidine + H+ + H2O → Ammonium + Uridine  (cytosol)
   Genes: WP_079554318.1

66. 5'-nucleotidase (AMP), EC 3.1.3.5
   AMP + H2O → Adenosine + Phosphate  (cytosol)
   Genes: WP_079552093.1

67. Adenosine deaminase, EC 3.5.4.4
   Adenosine + H+ + H2O → Inosine + Ammonium  (cytosol)
   Genes: WP_079550942.1

68. Adenosine kinase, EC 2.7.1.74
   Adenosine + ATP → ADP + AMP + H+  (cytosol)
   Genes: WP_079553916.1

69. Nucleoside-triphosphatase (GTP), EC 3.6.5.6
   GTP + H2O → GDP + H+ + Phosphate  (cytosol)
   Genes: WP_079551324.1

70. Nucleoside triphosphate pyrophosphorylase (gtp), EC 3.6.1.8
   GTP + H2O → GMP + H+ + Diphosphate  (cytosol)
   Genes: WP_079551050.1 or WP_079554878.1

71. Nucleoside triphosphate pyrophosphorylase (atp), EC 3.6.1.8
   ATP + H2O → AMP + H+ + Diphosphate  (cytosol)
   Genes: WP_079551050.1

72. 3',5'-cyclic-nucleotide phosphodiesterase, EC 3.1.4.53
   CAMP + H2O → AMP + H+  (cytosol)
   Genes: WP_079551481.1

73. Ribonucleoside-diphosphate reductase (ADP), EC 1.17.4.1
   ADP + Reduced thioredoxin → DADP + H2O + Oxidized thioredoxin  (cytosol)
   Genes: WP_079553515.1 or WP_079554678.1

74. Deoxyadenylate kinase, EC 2.7.4.3
   ATP + DAMP ⇌ ADP + DADP  (cytosol)
   Genes: WP_079552064.1 or WP_079553916.1

75. Nucleoside-diphosphate kinase (ATP:dADP), EC 2.7.4.6
   ATP + DADP ⇌ ADP + DATP  (cytosol)
   Genes: WP_079552127.1 or WP_079553916.1

76. DATP amine hydrolysis (spontaneous)
   DATP + H+ + H2O → DITP + Ammonium  (cytosol)
   Genes: none (spontaneous)

77. Nucleoside triphosphate pyrophosphorylase (ditp), EC 3.6.1.66
   DITP + H2O → DIMP + H+ + Diphosphate  (cytosol)
   Genes: WP_079553282.1

78. 5'-nucleotidase (dIMP)
   DIMP + H2O → Deoxyinosine + Phosphate  (cytosol)
   Genes: WP_079552093.1

79. Nucleoside triphosphate pyrophosphorylase (datp), EC 3.6.1.19
   DATP + H2O → DAMP + H+ + Diphosphate  (cytosol)
   Genes: WP_079551050.1

80. 5'-nucleotidase (dAMP), EC 3.1.3.89
   DAMP + H2O → Deoxyadenosine + Phosphate  (cytosol)
   Genes: WP_079552093.1

81. Deoxyadenosine deaminase, EC 3.5.4.4
   Deoxyadenosine + H+ + H2O → Deoxyinosine + Ammonium  (cytosol)
   Genes: WP_079550942.1

82. Ribonucleoside-diphosphate reductase (ADP) (glutaredoxin)
   ADP + Glutaredoxin (reduced) → DADP + Glutaredoxin (oxidized) + H2O  (cytosol)
   Genes: (WP_079550660.1 and WP_079551099.1 and WP_079551101.1) or (WP_079551099.1 and WP_079551101.1 and WP_079554718.1)

83. Ribonucleoside-diphosphate reductase (GDP), EC 1.17.4.1
   GDP + Reduced thioredoxin → DGDP + H2O + Oxidized thioredoxin  (cytosol)
   Genes: WP_079553515.1 or WP_079554678.1 or (WP_079551099.1 and WP_079551101.1)

84. Deoxyguanylate kinase (dGMP:ATP), EC 2.7.4.8
   ATP + DGMP ⇌ ADP + DGDP  (cytosol)
   Genes: WP_079553156.1 or WP_079553253.1

85. Nucleoside-diphosphate kinase (ATP:dGDP), EC 2.7.4.6
   ATP + DGDP ⇌ ADP + DGTP  (cytosol)
   Genes: WP_079552127.1 or WP_079553916.1

86. Nucleoside triphosphate pyrophosphorylase (dgtp), EC 3.6.1.19
   DGTP + H2O → DGMP + H+ + Diphosphate  (cytosol)
   Genes: WP_079551050.1 or WP_079554878.1

87. 5'-nucleotidase (dGMP), EC 3.1.3.89
   DGMP + H2O → Deoxyguanosine + Phosphate  (cytosol)
   Genes: WP_079552093.1

88. Nucleoside triphosphate tripolyhydrolase, EC 3.1.5.1
   DGTP + H2O → Deoxyguanosine + Inorganic triphosphate  (cytosol)
   Genes: WP_079553629.1

89. Ribonucleoside-diphosphate reductase (GDP) (glutaredoxin)
   GDP + Glutaredoxin (reduced) → DGDP + Glutaredoxin (oxidized) + H2O  (cytosol)
   Genes: (WP_079550660.1 and WP_079551099.1 and WP_079551101.1) or (WP_079551099.1 and WP_079551101.1 and WP_079554718.1)

90. Ribonucleoside-diphosphate reductase (UDP), EC 1.17.4.1
   Reduced thioredoxin + UDP → DUDP + H2O + Oxidized thioredoxin  (cytosol)
   Genes: WP_079553515.1 or WP_079554678.1

91. Ribonucleoside-diphosphate reductase (UDP) (glutaredoxin)
   Glutaredoxin (reduced) + UDP → DUDP + Glutaredoxin (oxidized) + H2O  (cytosol)
   Genes: (WP_079550660.1 and WP_079551099.1 and WP_079551101.1) or (WP_079551099.1 and WP_079551101.1 and WP_079554718.1)

92. Ribonucleoside triphosphate reductase  ATP, EC 1.17.4.2
   ATP + Reduced thioredoxin → DATP + H2O + Oxidized thioredoxin  (cytosol)
   Genes: WP_079554376.1

93. Ribonucleoside triphosphate reductase  GTP, EC 1.17.4.2
   GTP + Reduced thioredoxin → DGTP + H2O + Oxidized thioredoxin  (cytosol)
   Genes: WP_079554376.1

Subsystem: Nucleotide Salvage Pathway